L-arginine biosynthesis in Vibrio eleionomae

Class: Amino-acid biosynthesis. Proteins placed by automatic annotation (unreviewed entries).

Sub-pathway: L-ornithine from N(2)-acetyl-L-ornithine (linear)
Step 1 of 1: acetylornithine deacetylase (EC 3.5.1.16). Genes: argE (F9817_03590, A0A7X4RTQ0)
  N(2)-acetyl-L-ornithine + H2O = L-ornithine + acetate [RHEA:15941]

Sub-pathway: N(2)-acetyl-L-ornithine from L-glutamate
Step 1 of 4: amino-acid N-acetyltransferase (EC 2.3.1.1). Genes: argA (F9817_00685, A0A7X4LGZ1)
  L-glutamate + acetyl-CoA = N-acetyl-L-glutamate + CoA + H(+) [RHEA:24292]
Step 2 of 4: acetylglutamate kinase (EC 2.7.2.8). Genes: argB (F9817_03595, A0A7X4RTI6)
  N-acetyl-L-glutamate + ATP = N-acetyl-L-glutamyl 5-phosphate + ADP [RHEA:14629]
Step 4 of 4: acetylornithine transaminase (EC 2.6.1.11). Genes: astC (F9817_03700, A0A7X4LIL5), astC (F9817_13380, A0A7X4LMC6)
  N(2)-acetyl-L-ornithine + 2-oxoglutarate = N-acetyl-L-glutamate 5-semialdehyde + L-glutamate [RHEA:18049]

Sub-pathway: carbamoyl phosphate from bicarbonate
Step 1 of 1: carbamoyl-phosphate synthase (glutamine-hydrolyzing) (EC 6.3.5.5). Genes: carA (F9817_01005, A0A7X4LHK7)
  hydrogencarbonate + L-glutamine + 2 ATP + H2O = carbamoyl phosphate + L-glutamate + 2 ADP + phosphate + 2 H(+) [RHEA:18633]
  L-glutamine + H2O = L-glutamate + NH4(+) [RHEA:15889]
Step 1 of 1: carbamoyl-phosphate synthase (glutamine-hydrolyzing) (EC 6.3.5.5); carbamoyl-phosphate synthase (ammonia) (EC 6.3.4.16). Genes: carB (F9817_01000, A0A7X4LH17)
  hydrogencarbonate + L-glutamine + 2 ATP + H2O = carbamoyl phosphate + L-glutamate + 2 ADP + phosphate + 2 H(+) [RHEA:18633]
  hydrogencarbonate + NH4(+) + 2 ATP = carbamoyl phosphate + 2 ADP + phosphate + 2 H(+) [RHEA:18029]

Sub-pathway: L-arginine from L-ornithine and carbamoyl phosphate
Step 2 of 3: argininosuccinate synthase (EC 6.3.4.5). Genes: argG (F9817_03600, A0A7X4LI46)
  L-citrulline + L-aspartate + ATP = 2-(N(omega)-L-arginino)succinate + AMP + diphosphate + H(+) [RHEA:10932]
Step 3 of 3: argininosuccinate lyase (EC 4.3.2.1). Genes: argH (F9817_03605, A0A7X4LII0)
  2-(N(omega)-L-arginino)succinate = fumarate + L-arginine [RHEA:24020]

Not placed at a step:
Other members. Genes: argR (F9817_05835, A0A7X4LIX0)
